One subsystem of AGORA2 Agrobacterium tumefaciens F2, a genome-scale metabolic model of Agrobacterium tumefaciens F2, version 2.01: 18 reactions and 7 genes.

reaction | equation | compartment | EC | gene rule | PMID
Hydrolysis of L-alanyl-L-aspartate | L-alanyl-L-aspartate + H2O <-> L-alanine + L-aspartate | cytosol | 3.4.11.23 | (g.23531.CDS.1265 or g.23531.CDS.2642) or g.23531.CDS.2346 or g.23531.CDS.3773 or g.23531.CDS.2062 or g.23531.CDS.4462 or g.23531.CDS.787 or g.23531.CDS.4462 | -
Hydrolysis of L-alanyl-L-glutamine | L-alanyl-L-glutamine + H2O <-> L-alanine + L-glutamine | cytosol | 3.4.11.23 | (g.23531.CDS.1265 or g.23531.CDS.2642) or g.23531.CDS.2346 or g.23531.CDS.3773 or g.23531.CDS.2062 or g.23531.CDS.4462 or g.23531.CDS.787 or g.23531.CDS.4462 | -
Hydrolysis of L-alanyl-L-glutamate | L-alanyl-L-glutamate + H2O <-> L-alanine + L-glutamate | cytosol | 3.4.11.23 | (g.23531.CDS.1265 or g.23531.CDS.2642) or g.23531.CDS.2346 or g.23531.CDS.3773 or g.23531.CDS.2062 or g.23531.CDS.4462 or g.23531.CDS.787 or g.23531.CDS.4462 | -
Hydrolysis of L-alanylglycine | L-alanylglycine + H2O <-> L-alanine + Glycine | cytosol | 3.4.11.23 | (g.23531.CDS.1265 or g.23531.CDS.2642) or g.23531.CDS.2346 or g.23531.CDS.3773 or g.23531.CDS.2062 or g.23531.CDS.4462 or g.23531.CDS.787 or g.23531.CDS.4462 | -
Hydrolysis of L-alanyl-L-histidine | L-alanyl-L-histidine + H2O <-> L-alanine + L-histidine | cytosol | 3.4.11.23 | (g.23531.CDS.1265 or g.23531.CDS.2642) or g.23531.CDS.2346 or g.23531.CDS.3773 or g.23531.CDS.2062 or g.23531.CDS.4462 or g.23531.CDS.787 or g.23531.CDS.4462 | -
Hydrolysis of L-alanyl-L-leucine | L-alanyl-L-leucine + H2O <-> L-alanine + L-leucine | cytosol | 3.4.11.23 | (g.23531.CDS.2642 or g.23531.CDS.1265) or g.23531.CDS.2346 or g.23531.CDS.3773 or g.23531.CDS.2062 or g.23531.CDS.4462 or g.23531.CDS.787 or g.23531.CDS.4462 | -
Hydrolysis of L-alanyl-L-threonine | L-alanyl-L-threonine + H2O <-> L-alanine + L-threonine | cytosol | 3.4.11.23 | (g.23531.CDS.1265 or g.23531.CDS.2642) or g.23531.CDS.2346 or g.23531.CDS.3773 or g.23531.CDS.2062 or g.23531.CDS.4462 or g.23531.CDS.787 or g.23531.CDS.4462 | -
Hydrolysis of L-methionyl-L-alanine | H2O + L-methionyl-L-alanine <-> L-alanine + L-methionine | cytosol | 3.4.11.23 | (g.23531.CDS.1265 or g.23531.CDS.2642) or g.23531.CDS.2346 or g.23531.CDS.3773 or g.23531.CDS.2062 or g.23531.CDS.4462 or g.23531.CDS.787 or g.23531.CDS.4462 | -
Hydrolysis of Glycyl-L-methionine | Glycyl-L-methionine + H2O <-> Glycine + L-methionine | cytosol | 3.4.11.23 | (g.23531.CDS.2642 or g.23531.CDS.1265) or g.23531.CDS.2346 or g.23531.CDS.3773 or g.23531.CDS.2062 or g.23531.CDS.4462 or g.23531.CDS.787 or g.23531.CDS.4462 | -
Hydrolysis of Glycyl-L-asparagine | Glycyl-L-asparagine + H2O <-> L-asparagine + Glycine | cytosol | 3.4.11.23 | (g.23531.CDS.2642 or g.23531.CDS.1265) or g.23531.CDS.2346 or g.23531.CDS.3773 or g.23531.CDS.2062 or g.23531.CDS.4462 or g.23531.CDS.787 or g.23531.CDS.4462 | -
Hydrolysis of Glycyl-L-aspartate | Glycyl-L-aspartate + H2O <-> L-aspartate + Glycine | cytosol | 3.4.11.23 | (g.23531.CDS.1265 or g.23531.CDS.2642) or g.23531.CDS.2346 or g.23531.CDS.3773 or g.23531.CDS.2062 or g.23531.CDS.4462 or g.23531.CDS.787 or g.23531.CDS.4462 | -
Hydrolysis of Glycyl-L-glutamine | Glycyl-L-glutamine + H2O <-> L-glutamine + Glycine | cytosol | 3.4.11.23 | (g.23531.CDS.2642 or g.23531.CDS.1265) or g.23531.CDS.2346 or g.23531.CDS.3773 or g.23531.CDS.2062 or g.23531.CDS.4462 or g.23531.CDS.787 or g.23531.CDS.4462 | -
Hydrolysis of Glycyl-L-glutamate | Glycyl-L-glutamate + H2O <-> L-glutamate + Glycine | cytosol | 3.4.11.23 | (g.23531.CDS.2642 or g.23531.CDS.1265) or g.23531.CDS.2346 or g.23531.CDS.3773 or g.23531.CDS.2062 or g.23531.CDS.4462 or g.23531.CDS.787 or g.23531.CDS.4462 | -
Hydrolysis of Glycylleucine | Glycylleucine + H2O <-> Glycine + L-leucine | cytosol | 3.4.11.2 | (g.23531.CDS.1265 or g.23531.CDS.2642) or g.23531.CDS.2346 or g.23531.CDS.3773 or g.23531.CDS.2062 or g.23531.CDS.4462 or g.23531.CDS.787 or g.23531.CDS.4462 | -
Hydrolysis of Glycylphenylalanine | Glycylphenylalanine + H2O <-> Glycine + L-phenylalanine | cytosol | 3.4.11.2 | (g.23531.CDS.2642 or g.23531.CDS.1265) or g.23531.CDS.2346 or g.23531.CDS.3773 or g.23531.CDS.2062 or g.23531.CDS.4462 or g.23531.CDS.787 or g.23531.CDS.4462 | -
Hydrolysis of Prolylglycine | Glycylproline + H2O <-> Glycine + L-proline | cytosol | 3.4.13.18 | (g.23531.CDS.1265 or g.23531.CDS.2642) or g.23531.CDS.2346 or g.23531.CDS.3773 or g.23531.CDS.2062 or g.23531.CDS.4462 or g.23531.CDS.787 or g.23531.CDS.4462 | -
Hydrolysis of Glycyl-L-tyrosine | Glycyl-L-tyrosine + H2O <-> Glycine + L-tyrosine | cytosol | 3.4.11.23 | (g.23531.CDS.1265 or g.23531.CDS.2642) or g.23531.CDS.2346 or g.23531.CDS.3773 or g.23531.CDS.2062 or g.23531.CDS.4462 or g.23531.CDS.787 or g.23531.CDS.4462 | -
Gly-Cys aminopeptidase | Gly-Cys + H2O -> L-cysteine + Glycine | cytosol | - | (g.23531.CDS.1265 or g.23531.CDS.2642) or g.23531.CDS.2346 or g.23531.CDS.3773 or g.23531.CDS.2062 or g.23531.CDS.4462 or g.23531.CDS.787 or g.23531.CDS.4462 | -

Subsystem: Peptide metabolism